Protein lipoylation via endogenous pathway in Tichowtungia aerotolerans

Class: Protein modification. Proteins placed by automatic annotation (unreviewed entries).

Sub-pathway: protein N(6)-(lipoyl)lysine from octanoyl-[acyl-carrier-protein]
Step 1 of 2: lipoyl(octanoyl) transferase (EC 2.3.1.181). Genes: lipB (GT409_11115, A0A6P1MEE0)
  octanoyl-[ACP] + L-lysyl-[protein] = N(6)-octanoyl-L-lysyl-[protein] + holo-[ACP] + H(+) [RHEA:17665]
Step 2 of 2: lipoyl synthase (EC 2.8.1.8). Genes: lipA (GT409_09890, A0A6P1M4M9), lipA (GT409_12530, A0A6P1M8L8)
  [[Fe-S] cluster scaffold protein carrying a second [4Fe-4S](2+) cluster] + N(6)-octanoyl-L-lysyl-[protein] + 2 oxidized [2Fe-2S]-[ferredoxin] + 2 S-adenosyl-L-methionine + 4 H(+) = [[Fe-S] cluster scaffold protein] + N(6)-[(R)-dihydrolipoyl]-L-lysyl-[protein] + 4 Fe(3+) + 2 hydrogen sulfide + 2 5'-deoxyadenosine + 2 L-methionine + 2 reduced [2Fe-2S]-[ferredoxin] [RHEA:16585]
